One subsystem of AGORA2 Jonquetella anthropi DSM 22815, a genome-scale metabolic model of Jonquetella anthropi DSM 22815, version 2.01: 8 reactions and 6 genes.
Reactions are grouped by the subsystem they have in other AGORA2 strains.

1. 5aizc decarboxylase, EC 4.1.1.21
   5-amino-1-(5-phospho-D-ribosyl)imidazole-4-carboxylate + H+ => 5-amino-1-(5-phospho-D-ribosyl)imidazole + CO2  (cytoplasm)
   Genes: (JONANDRAFT_RS06465 and unknown gene) or JONANDRAFT_RS06465

2. allantoinase, EC 3.5.2.5
   Allantoin + H2O => allantoate + H+  (cytoplasm)
   Genes: JONANDRAFT_RS04645 or JONANDRAFT_RS04695

3. Purine-Nucleoside Phosphorylase (Deoxyadenosine), EC 2.4.2.1
   2-deoxyadenosine + phosphate <=> 2-Deoxy-D-ribose 1-phosphate + Adenine  (cytoplasm)
   Genes: JONANDRAFT_RS00640

4. Purine-Nucleoside Phosphorylase (Deoxyguanosine), EC 2.4.2.1, 2.4.2.4
   Deoxyguanosine + phosphate <=> 2-Deoxy-D-ribose 1-phosphate + Guanine  (cytoplasm)
   Genes: JONANDRAFT_RS00640

5. Purine-Nucleoside Phosphorylase (Deoxyinosine), EC 2.4.2.1, 2.4.2.4
   Deoxyinosine + phosphate <=> 2-Deoxy-D-ribose 1-phosphate + Hypoxanthine  (cytoplasm)
   Genes: JONANDRAFT_RS00640

6. Purine-Nucleoside Phosphorylase (Inosine), EC 2.4.2.1, 2.4.2.15
   Inosine + phosphate <=> Hypoxanthine + alpha-D-Ribose 1-phosphate  (cytoplasm)
   Genes: JONANDRAFT_RS00640

7. Purine-Nucleoside Phosphorylase (Guanosine), EC 2.4.2.1, 2.4.2.15
   Guanosine + phosphate <=> Guanine + alpha-D-Ribose 1-phosphate  (cytoplasm)
   Genes: JONANDRAFT_RS00640

8. xanthine phosphoribosyltransferase, EC 2.4.2.22, 2.4.2.8
   5-Phospho-alpha-D-ribose 1-diphosphate + Xanthine => Diphosphate + Xanthosine 5-phosphate  (cytoplasm)
   Genes: JONANDRAFT_RS02565 or JONANDRAFT_RS05805

Genes: JONANDRAFT_RS06465, JONANDRAFT_RS04645, JONANDRAFT_RS04695, JONANDRAFT_RS00640, JONANDRAFT_RS02565, JONANDRAFT_RS05805

Subsystem: Purine catabolism